Gut microbiome atlas model msp_0604: Reactions with no subsystem (part 2 of 3)
Organism: Dorea sp. CAG:105 (metagenomic species pangenome msp_0604)
483 reactions.

158. Phosphatidylserine decarboxylase (n-C18:1), EC 4.1.1.65
   2 H+ + phosphatidylserine dioctadec-11-enoyl <-> CO2 + phosphatidylethanolamine dioctadec-11-enoyl  (cytosol)

159. ribonucleoside-triphosphate reductase (CTP) (flavodoxin)
   CTP + flavodoxin (reduced) <-> H2O + dCTP + flavodoxin (oxidized)  (cytosol)

160. flavodoxin reductase (NADPH), EC 1.18.1.2
   NADPH + H+ + flavodoxin (oxidized) <-> NADP + flavodoxin (reduced)  (cytosol)

161. ribonucleoside-triphosphate reductase (ATP) (flavodoxin)
   ATP + flavodoxin (reduced) <-> H2O + dATP + flavodoxin (oxidized)  (cytosol)

162. rxn90003, EC 2.7.2.3
   H+ + dATP + 3-Phosphoglycerate <-> dADP + 1,3-Bisphospho-D-glycerate  (cytosol)

163. 3-Phospho-D-glyceroyl phosphate phosphohydrolase, EC 3.6.1.7
   H2O + 1,3-Bisphospho-D-glycerate -> Phosphate + 2 H+ + 3-Phosphoglycerate  (cytosol)

164. rxn90002, EC 2.7.2.3
   H+ + 3-Phosphoglycerate + dGTP <-> 1,3-Bisphospho-D-glycerate + dGDP  (cytosol)

165. phosphopantothenate-cysteine ligase, EC 6.3.2.5
   CTP + L-Cysteine + 4-phosphopantothenate -> Phosphate + H+ + CDP + (R)-4'-Phosphopantothenoyl-L-cysteine  (cytosol)

166. (S)-2-Aceto-2-hydroxybutanoate pyruvate-lyase (carboxylating), EC 2.2.1.6
   2-Oxobutyrate + 2-Hydroxyethyl-ThPP -> TPP + 2-Aceto-2-hydroxybutanoate  (cytosol)

167. D-xylulose-5-phosphate:thiamin diphosphate, EC 2.2.1.1, 2.2.1.3
   TPP + D-Xylulose5-phosphate <-> Glyceraldehyde3-phosphate + 2-(1,2-Dihydroxyethyl)-TPP  (cytosol)

168. D-Sedoheptulose-7-phosphate:thiamin diphosphate, EC 2.2.1.1
   TPP + Sedoheptulose7-phosphate <-> ribose-5-phosphate + 2-(1,2-Dihydroxyethyl)-TPP  (cytosol)

169. Acetamide amidohydrolase, EC 3.5.1.4
   H2O + Acetamide -> NH3 + Acetate  (cytosol)

170. O-Acetylhomoserine succinate-lyase (adding cysteine), EC 2.5.1.48
   Selenocysteine + O-Acetylhomoserine <-> Acetate + H+ + Selenocystathionine  (cytosol)

171. Selenocystathionine Lysteine-lyase (deaminating), EC 4.4.1.1
   H2O + Selenocystathionine <-> NH3 + 2-Oxobutyrate + Selenocysteine  (cytosol)

172. Acetyl-CoA:glycine C-acetyltransferase, EC 2.3.1.29
   CoA + 2-Amino-acetoacetate -> Acetyl-CoA + Glycine  (cytosol)

173. thiazole phosphate synthesis (xylulose 5-phosphate), yeast-specific
   Glycine + H+ + L-Cysteine + D-Xylulose5-phosphate + O-Acetyl-L-homoserine -> 3 H2O + CO2 + NH3 + Pyruvate + Acetate + GABA + 4-Methyl-5--2-phosphoethyl-thiazole  (cytosol)

174. acetyl-phosphate ammonia:thioredoxin disulfide, EC 1.21.4.2
   Phosphate + Glycine + 2 H+ + trdrd -> H2O + NH3 + Acetylphosphate + trdox  (cytosol)

175. acetyl-phosphate methylamine:thioredoxin disulfide, EC 1.21.4.3
   H2O + Methanamine + Acetylphosphate + trdox <-> Phosphate + 2 H+ + Sarcosine + trdrd  (cytosol)

176. APSPTi, EC 1.8.4.10
   APS + trdrd -> AMP + Sulfite + trdox  (cytosol)

177. cysteine synthase (Thiosulfate), EC 4.2.99.8, 2.5.1.47, 2.5.1.49
   H2S2O3 + O-Acetyl-L-serine + trdrd -> Acetate + Sulfite + L-Cysteine + trdox  (cytosol)

178. O-Succinyl-L-homoserine succinate-lyase (adding cysteine), EC 2.5.1.48, 4.2.99.9
   Succinate + Cystathionine <-> L-Cysteine + O-Succinyl-L-homoserine  (cytosol)

179. 2'-Deoxyribonucleoside triphosphate:oxydized-thioredoxin, EC 1.17.4.2
   Ribonucleoside triphosphate + trdrd -> H2O + 2'-Deoxyribonucleoside triphosphate + trdox  (cytosol)

180. acetyl-phosphate trimethylamine:thioredoxin disulfide, EC 1.21.4.4
   Phosphate + 2 H+ + BET + trdrd -> H2O + Acetylphosphate + (CH3)3N + trdox  (cytosol)

181. D-Mannitol-1-phosphate:NAD+ 5-oxidoreductase, EC 1.1.1.17
   NAD + D-mannitol-1-phosphate <-> NADH + H+ + D-fructose-6-phosphate  (cytosol)

182. Pyrophosphate:D-fructose-6-phosphate 1-phosphotransferase, EC 2.7.1.90
   PPi + D-fructose-6-phosphate -> Phosphate + H+ + D-fructose-1,6-bisphosphate  (cytosol)

183. D-Glucose-6-phosphate ketol-isomerase, EC 5.3.1.9
   D-glucose-6-phosphate <-> D-fructose-6-phosphate  (cytosol)

184. D-Mannose-6-phosphate ketol-isomerase, EC 5.3.1.8
   D-mannose-6-phosphate <-> D-fructose-6-phosphate  (cytosol)

185. ATP:D-fructose 6-phosphotransferase, EC 2.7.1.1, 2.7.1.4
   ATP + D-Fructose -> ADP + D-fructose-6-phosphate  (cytosol)

186. trans-1,2-dihydrobenzene-1,2-diol:NADP+ oxidoreductase, EC 1.3.1.20
   NADP + trans-1,2-Dihydrobenzene-1,2-diol -> NADPH + H+ + Catechol  (cytosol)

187. Glycerophosphodiester glycerophosphohydrolase, EC 3.1.4.46
   H2O + Glycerophosphodiester -> Alcohol + Glycerol-3-phosphate  (cytosol)

188. thiol-containing-reductant:hydroperoxide oxidoreductase, EC 1.11.1.15
   H2O + Alcohol + R-S-S-R -> 2 RSH + ROOH  (cytosol)

189. thiol-containing-reductant:hydroperoxide oxidoreductase, EC 1.11.1.15
   2 RSH + ROOH <-> H2O + ROH + R-S-S-R  (cytosol)

190. glycerol-3-phosphate acyltransferase (C12:0), EC 2.3.1.15
   Glycerol-3-phosphate + Dodecanoyl-ACP -> ACP + 1-dodecanoyl-sn-glycerol 3-phosphate  (cytosol)

191. tetradecanoyl-ACP:[acyl-carrier-protein] transferase, EC 2.3.1.1
   CoA + Myristoyl-ACP <-> Myristoyl-CoA + ACP  (cytosol)

192. myristoyl-glycerol-3-phosphate O-acyltransferase, EC 2.3.1.15
   Glycerol-3-phosphate + Myristoyl-CoA -> CoA + 1-tetradecanoyl-sn-glycerol 3-phosphate  (cytosol)

193. 1-tetradecanoyl-sn-glycerol 3-phosphate O-acyltransferase (n-C14:0), EC 2.3.1.51
   Myristoyl-ACP + 1-tetradecanoyl-sn-glycerol 3-phosphate -> ACP + 1,2-ditetradecanoyl-sn-glycerol 3-phosphate  (cytosol)

194. 1-tetradec-7-enoyl-sn-glycerol 3-phosphate O-acyltransferase (n-C14:1), EC 2.3.1.51
   Tetradecenoyl-ACP + 1-tetradec-7-enoyl-sn-glycerol 3-phosphate <-> ACP + 1,2-ditetradec-7-enoyl-sn-glycerol 3-phosphate  (cytosol)

195. 1-octadec-7-enoyl-sn-glycerol 3-phosphate O-acyltransferase (n-C18:1), EC 2.3.1.51
   Octadecenoyl-ACP + 1-octadec-11-enoyl-sn-glycerol 3-phosphate <-> ACP + 1,2-dioctadec-11-enoyl-sn-glycerol 3-phosphate  (cytosol)

196. glycerol-3-phosphate acyltransferase (C14:1), EC 2.3.1.15
   Glycerol-3-phosphate + Tetradecenoyl-ACP <-> ACP + 1-tetradec-7-enoyl-sn-glycerol 3-phosphate  (cytosol)

197. glycerol-3-phosphate acyltransferase (C18:1), EC 2.3.1.15
   Glycerol-3-phosphate + Octadecenoyl-ACP <-> ACP + 1-octadec-11-enoyl-sn-glycerol 3-phosphate  (cytosol)

198. b-ketoacyl synthetase (Iso-C13:0), EC 2.3.1.41
   6 NADPH + 9 H+ + 3 Malonyl-acyl-carrierprotein- + Iso-C7:0 ACP <-> 3 H2O + 6 NADP + 3 CO2 + 3 ACP + Iso-C13:0 ACP  (cytosol)

199. b-ketoacyl synthetase (Iso-C14:0), EC 2.3.1.41
   8 NADPH + 12 H+ + 4 Malonyl-acyl-carrierprotein- + Iso-C6:0 ACP <-> 4 H2O + 8 NADP + 4 CO2 + 4 ACP + Iso-C14:0 ACP  (cytosol)

200. b-ketoacyl synthetase (Iso-C15:0), EC 2.3.1.41
   8 NADPH + 12 H+ + 4 Malonyl-acyl-carrierprotein- + Iso-C7:0 ACP <-> 4 H2O + 8 NADP + 4 CO2 + 4 ACP + iso-C15:0 ACP  (cytosol)

201. b-ketoacyl synthetase (C15:0), EC 2.3.1.41
   10 NADPH + 15 H+ + 5 Malonyl-acyl-carrierprotein- + Fatty Acid (n-C5:0 ACP) <-> 5 H2O + 10 NADP + 5 CO2 + 5 ACP + pentadecanoyl-ACP (n-C15:0ACP)  (cytosol)

202. b-ketoacyl synthetase (Iso-C16:0), EC 2.3.1.41
   10 NADPH + 15 H+ + 5 Malonyl-acyl-carrierprotein- + Iso-C6:0 ACP <-> 5 H2O + 10 NADP + 5 CO2 + 5 ACP + Iso-C16:0 ACP  (cytosol)

203. b-ketoacyl synthetase (Iso-C17:0), EC 2.3.1.41
   10 NADPH + 15 H+ + 5 Malonyl-acyl-carrierprotein- + Iso-C7:0 ACP <-> 5 H2O + 10 NADP + 5 CO2 + 5 ACP + Iso-C17:0 ACP  (cytosol)

204. b-ketoacyl synthetase (C17:0), EC 2.3.1.41
   12 NADPH + 18 H+ + 6 Malonyl-acyl-carrierprotein- + Fatty Acid (n-C5:0 ACP) <-> 6 H2O + 12 NADP + 6 CO2 + 6 ACP + heptadecanoyl-ACP (n-C17:0ACP)  (cytosol)

205. Lysophospholipase L1 (2-acylglycerophosphotidate, n-C18:1) (periplasm), EC 3.1.1.5
   H2O + 1-octadec-11-enoyl-sn-glycerol 3-phosphate -> H+ + Glycerol-3-phosphate + octadecenoate  (cytosol)

206. glycerol-3-phosphate acyltransferase (C14:0), EC 2.3.1.15
   Glycerol-3-phosphate + Myristoyl-ACP -> ACP + 1-tetradecanoyl-sn-glycerol 3-phosphate  (cytosol)

207. Lysophospholipase L1 (2-acylglycerophosphotidate, n-C14:0) (periplasm), EC 3.1.1.5
   H2O + 1-tetradecanoyl-sn-glycerol 3-phosphate -> H+ + Glycerol-3-phosphate + Myristic acid  (cytosol)

208. glycerol-3-phosphate acyltransferase (C16:0), EC 2.3.1.15
   Glycerol-3-phosphate + Palmitoyl-ACP -> ACP + 1-hexadecanoyl-sn-glycerol 3-phosphate  (cytosol)

209. 1-hexadecanoyl-sn-glycerol 3-phosphate O-acyltransferase (n-C16:0), EC 2.3.1.51
   Palmitoyl-ACP + 1-hexadecanoyl-sn-glycerol 3-phosphate -> ACP + 1,2-dihexadecanoyl-sn-glycerol 3-phosphate  (cytosol)

210. Lysophospholipase L1 (2-acylglycerophosphotidate, n-C16:0) (periplasm), EC 3.1.1.5
   H2O + 1-hexadecanoyl-sn-glycerol 3-phosphate -> H+ + Glycerol-3-phosphate + Palmitate  (cytosol)

211. glycerol-3-phosphate acyltransferase (C16:1), EC 2.3.1.15
   Glycerol-3-phosphate + Hexadecenoyl-ACP -> ACP + 1-hexadec-9-enoyl-sn-glycerol 3-phosphate  (cytosol)

212. 1-hexadec-7-enoyl-sn-glycerol 3-phosphate O-acyltransferase (n-C16:1), EC 2.3.1.51
   Hexadecenoyl-ACP + 1-hexadec-9-enoyl-sn-glycerol 3-phosphate -> ACP + 1,2-dihexadec-9-enoyl-sn-glycerol 3-phosphate  (cytosol)

213. Lysophospholipase L1 (2-acylglycerophosphotidate, n-C16:1) (periplasm), EC 3.1.1.5
   H2O + 1-hexadec-9-enoyl-sn-glycerol 3-phosphate -> H+ + Glycerol-3-phosphate + hexadecenoate  (cytosol)

214. glycerol-3-phosphate acyltransferase (C18:0), EC 2.3.1.15
   Glycerol-3-phosphate + Octadecanoyl-ACP -> ACP + 1-octadecanoyl-sn-glycerol 3-phosphate  (cytosol)

215. 1-octadecanoyl-sn-glycerol 3-phosphate O-acyltransferase (n-C18:0), EC 2.3.1.51
   Octadecanoyl-ACP + 1-octadecanoyl-sn-glycerol 3-phosphate -> ACP + 1,2-dioctadecanoyl-sn-glycerol 3-phosphate  (cytosol)

216. Lysophospholipase L1 (2-acylglycerophosphotidate, n-C18:0) (periplasm), EC 3.1.1.5
   H2O + 1-octadecanoyl-sn-glycerol 3-phosphate -> H+ + Glycerol-3-phosphate + ocdca  (cytosol)

217. palmitoyl-glycerol-3-phosphate O-acyltransferase, EC 2.3.1.15
   Glycerol-3-phosphate + Palmitoyl-CoA -> CoA + 1-hexadecanoyl-sn-glycerol 3-phosphate  (cytosol)

218. palmitoyl-1-acylglycerol-3-phosphate O-acyltransferase, EC 2.3.1.51
   Palmitoyl-CoA + 1-hexadecanoyl-sn-glycerol 3-phosphate -> CoA + 1,2-dihexadecanoyl-sn-glycerol 3-phosphate  (cytosol)

219. myristoyl-1-acylglycerol-3-phosphate O-acyltransferase, EC 2.3.1.51
   Myristoyl-CoA + 1-tetradecanoyl-sn-glycerol 3-phosphate -> CoA + 1,2-ditetradecanoyl-sn-glycerol 3-phosphate  (cytosol)

220. Lysophospholipase L1 (2-acylglycerophosphotidate, n-C14:1) (periplasm), EC 3.1.1.5
   H2O + 1-tetradec-7-enoyl-sn-glycerol 3-phosphate -> H+ + Glycerol-3-phosphate + tetradecenoate  (cytosol)

221. fatty-acid-CoA ligase (tetradecenoate transport via vectoral Co-A coupling), EC 6.2.1.3
   ATP + CoA + H+ + tetradecenoate -> PPi + AMP + Tetradecenoyl-CoA  (cytosol)

222. 1-tetradecanoyl-sn-glycerol 3-phosphate O-acyltransferase (n-C12:0), EC 2.3.1.51
   Dodecanoyl-ACP + 1-dodecanoyl-sn-glycerol 3-phosphate -> ACP + 1,2-didodecanoyl-sn-glycerol 3-phosphate  (cytosol)

223. Lysophospholipase L1 (2-acylglycerophosphotidate, n-C12:0) (periplasm), EC 3.1.1.5
   H2O + 1-dodecanoyl-sn-glycerol 3-phosphate -> H+ + Glycerol-3-phosphate + ddca  (cytosol)

224. fatty-acid-CoA ligase (dodecanoate transport via vectoral Co-A coupling), EC 6.2.1.3
   ATP + CoA + H+ + ddca -> PPi + AMP + Lauroyl-CoA  (cytosol)

225. Glycerone phosphate phosphohydrolase (alkaline optimum), EC 3.1.3.1
   H2O + Glycerone-phosphate -> Phosphate + H+ + Glycerone  (cytosol)

226. Dethiobiotin:sulfur sulfurtransferase, EC 2.8.1.6
   2 S + Dethiobiotin -> BIOT + H2S  (cytosol)

227. Biotin:apo-[acetyl-CoA:carbondioxide ligase (ADP-forming)] ligase, EC 6.3.4.15
   ATP + H+ + BIOT + Apo-[acetyl-CoA carboxylase] -> PPi + AMP + Holo-[acetyl-CoA carboxylase]  (cytosol)

228. protein N6-(octanoyl)lysine:sulfur sulfurtransferase, EC 2.8.1.8
   2 S-Adenosyl-L-methionine + 2 H2S + Protein N6-(octanoyl)lysine -> 2 L-Methionine + 2 5'-Deoxyadenosine + Protein N6-(lipoyl)lysine  (cytosol)

229. Formate acetyltransferase-glycine, EC 1.97.1.4
   S-Adenosyl-L-methionine + Dihydroflavodoxin + [Formate C-acetyltransferase]-glycine <-> L-Methionine + 5'-Deoxyadenosine + Flavodoxin semiquinone + [Formate C-acetyltransferase]-glycin-2-yl radical  (cytosol)

230. sn-Glycero-3-phospho-1-inositol glycerophosphohydrolase, EC 3.1.4.44, 3.1.4.46
   H2O + sn-glycero-3-Phospho-1-inositol -> Glycerol-3-phosphate + L-Inositol  (cytosol)

231. S-(5-deoxy-D-ribos-5-yl)-L-homocysteine homocysteine-lyase, EC 4.4.1.21
   H2O + S-Ribosylhomocysteine -> D-Ribose + Homocysteine  (cytosol)

232. N-D-ribosylpurine ribohydrolase, EC 3.2.2.1
   H2O + Nebularine <-> D-Ribose + Purine  (cytosol)

233. Purine nucleoside:orthophosphate ribosyltransferase, EC 2.4.2.1
   Phosphate + H+ + Nebularine <-> Purine + Ribose 1-phosphate  (cytosol)

234. citrate hydro-lyase, EC 4.2.1.3
   Citrate <-> Isocitrate  (cytosol)

235. ATP:cellobiose 6-phosphotransferase, EC 2.7.1.85
   ATP + CELB -> ADP + cellobiose 6-phoshate  (cytosol)

236. 6-Phospho-beta-D-glucosyl-(1,4)-D-gluxose glucohydrolase, EC 3.2.1.86
   H2O + cellobiose 6-phoshate -> D-Glucose + D-glucose-6-phosphate  (cytosol)

237. Amylomaltase (maltohexaose), EC 2.4.1.25
   Maltose + Maltohexaose <-> D-Glucose + Maltoheptaose  (cytosol)

238. Glucokinase, EC 2.7.1.2
   ATP + D-Glucose -> ADP + beta-D-Glucose 6-phosphate  (cytosol)

239. beta-glucosidase (methyl-alpha-D-glucoside), EC 3.2.1.21
   H2O + alpha-Methyl-D-glucoside <-> D-Glucose + Methanol  (cytosol)

240. beta-glucosidase, EC 3.2.1.21
   H2O + beta-Methylglucoside <-> D-Glucose + Methanol  (cytosol)

241. Protein-L-glutamate-O4-methyl-ester acylhydrolase, EC 3.1.1.61
   H2O + Protein glutamate methyl ester <-> H+ + Methanol + Protein glutamate  (cytosol)

242. S-Adenosyl-L-methionine:protein-L-glutamate O-methyltransferase, EC 2.1.1.80
   S-Adenosyl-L-methionine + Protein glutamate -> S-Adenosyl-homocysteine + Protein glutamate methyl ester  (cytosol)

243. Lactose 6-phosphate galactohydrolase, EC 3.2.1.23
   H2O + Lactose-6-phosphate -> Phosphate + H+ + LACT  (cytosol)

244. Lactose galactohydrolase, EC 3.2.1.108, 3.2.1.23
   H2O + LACT -> D-Glucose + Galactose  (cytosol)

245. aldose-1-epimerase, EC 5.1.3.3
   beta D-Galactose <-> Galactose  (cytosol)

246. butanoate:NAD+ delta2-oxidoreductase, EC 1.3.1.31
   NADH + H+ + 2-Butenoate -> NAD + Butyrate  (cytosol)

247. Isomaltose 6-alpha-D-glucanohydrolase, EC 3.2.1.10
   H2O + Brachiose -> 2 D-Glucose  (cytosol)

248. succinyl-CoA:3-hydroxy-3-methylglutarate CoA-transferase, EC 2.8.3.13
   Succinyl-CoA + Meglutol <-> Succinate + HMG-CoA  (cytosol)

249. Pyrimidine-5'-nucleotide phosphoribo(deoxyribo)hydrolase, EC 3.2.2.10
   H2O + Pyrimidine 5'-nucleotide -> 3 H+ + ribose-5-phosphate + Pyrimidine  (cytosol)

250. NG,NG-Dimethyl-L-arginine dimethylamidohydrolase, EC 3.5.3.18
   H2O + NG,NG-Dimethyl-L-arginine -> Citrulline + (CH3)2NH  (cytosol)

251. 2-Acyl-sn-glycero-3-phosphocholine acylhydrolase, EC 3.1.1.5
   H2O + 3-Lysolecithin -> Carboxylic acid + H+ + Glycerophosphocholine  (cytosol)

252. D-O-Phosphoserine phosphohydrolase, EC 3.1.3.3
   H2O + D-O-Phosphoserine -> Phosphate + H+ + D-Serine  (cytosol)

253. 2-Propyn-1-al:NAD+ oxidoreductase, EC 1.2.1.3
   H2O + NAD + 2-Propyn-1-al -> NADH + 2 H+ + Propynoate  (cytosol)

254. dTDPglucose 4-epimerase, EC 5.1.3.2
   dTDPglucose <-> dTDP-galactose  (cytosol)

255. 2-Acetolactate methylmutase, EC 5.4.99.3, 1.1.1.86
   2-Oxo-3-hydroxyisovalerate -> ALCTT  (cytosol)

256. 3'-Ribonucleotide phosphohydrolase, EC 3.1.3.6
   H2O + 3'-Ribonucleotide -> Phosphate + H+ + Ribonucleoside  (cytosol)

257. (2R,3S)-2,3-dimethylmalate hydro-lyase (dimethylmaleate-forming), EC 4.2.1.85
   (2R,3S)-2,3-Dimethylmalate <-> H2O + Dimethylmaleic acid  (cytosol)

258. Nucleoside-2',3'-cyclic-phosphate 3'-nucleotidohydrolase, EC 3.1.4.16
   H2O + 2',3'-Cyclic nucleotide -> Nucleoside 3'-phosphate  (cytosol)

259. Galactosylglycerol galactohydrolase, EC 3.2.1.23
   H2O + Galactosylglycerol -> Glycerol + Galactose  (cytosol)

260. Digalactosylceramide galactohydrolase, EC 3.2.1.22
   H2O + Digalactosylceramide -> Galactose + Cerebroside  (cytosol)

261. N-Acetylmuramoyl-Ala amidohydrolase, EC 3.5.1.28
   H2O + N-Acetylmuramoyl-Ala <-> L-Alanine + N-Acetyl-D-muramoate  (cytosol)

262. N-Acetylmuramoyl-Ala amidohydrolase, EC 3.5.1.28
   H2O + N-Acetylmuramoyl-Ala <-> L-Alanine + N-Acetylmuramate  (cytosol)

263. Trihexosylceramide N-acetylhexosaminohydrolase, EC 3.2.1.52
   H2O + Globoside -> N-Acetyl-D-chondrosamine + Trihexosylceramide  (cytosol)

264. 3-Phospho-D-erythronate hydro-lyase, EC 4.2.1.11
   3-Phospho-D-erythronate <-> H2O + Phosphoenol-4-deoxy-3-tetrulosonate  (cytosol)

265. 1-(1-Alkenyl)-sn-glycero-3-phosphocholine acylhydrolase, EC 3.1.1.5
   H2O + 1-Alkenylglycerophosphocholine -> H+ + Glycerophosphocholine + Alkenate  (cytosol)

266. ATP:L-methione S-adenosyltransferase, EC 2.5.1.6
   H2O + ATP + Selenomethionine <-> Phosphate + PPi + Se-Adenosylselenomethionine  (cytosol)

267. dTDP-6-deoxy-L-mannose:NADP+ 4-oxidoreductase, EC 1.1.1.133
   NADPH + H+ + GDP-4-oxo-L-rhamnose -> NADP + GDP-L-rhamnose  (cytosol)

268. rxn03282, EC 1.1.1.1
   NAD + 5beta-Cholestane-3alpha,7alpha,26-triol <-> NADH + H+ + 3alpha,7alpha-Dihydroxy-5beta-cholestan-26-al  (cytosol)

269. 3alpha,7alpha-Dihydroxy-5beta-cholestan-26-al:NAD+ oxidoreductase, EC 1.2.1.3
   H2O + NAD + 3alpha,7alpha-Dihydroxy-5beta-cholestan-26-al -> NADH + 2 H+ + 3alpha,7alpha-Dihydroxy-5beta-cholestanate  (cytosol)

270. Undecaprenyl-diphospho-N-acetylmuramoyl-(N-acetylglucosamine)-, EC 6.3.1.2
   ATP + NH3 + Undecaprenyl-diphospho-N-acetylmuramoyl--N-acetylglucosamine-L-ala-D-glu-meso-2-6-diaminopimeloyl-D-ala-D-ala -> ADP + Phosphate + H+ + Undecaprenyl-diphospho-N-acetylmuramoyl-(N-acetylglucosamine)-L-alanyl-D-glutaminyl-meso-2,6-diaminopimeloyl-D-alanyl-D-alanine  (cytosol)

271. Gal-beta1->3GalNAc-beta1->4Gal-beta1->4Glc-beta1->1'Cer, EC 3.2.1.23
   H2O + GA1 -> Galactose + GA2  (cytosol)

272. beta-D-Galactosyl-1,4-beta-D-glucosylceramide, EC 3.2.1.52
   H2O + GA2 -> N-Acetyl-D-chondrosamine + LacCer  (cytosol)

273. Mercaptoethanol:cyanide sulfurtransferase, EC 2.8.1.2
   HCN + Thioglycol <-> H+ + Ethanol + Thiocyanate  (cytosol)

274. rxn03548, EC 1.1.1.1
   trans-3-Chloro-2-propene-1-ol -> 2 H+ + 3-Chloroallyl aldehyde  (cytosol)

275. ADPglucose:sn-glycerol-3-phosphate 2-beta-D-glucosyltransferase, EC 1.2.1.3
   H2O + 3-Chloroallyl aldehyde -> 3 H+ + cis-3-Chloroacrylic acid  (cytosol)

276. rxn03549, EC 1.1.1.1
   cis-3-Chloro-2-propene-1-ol -> 2 H+ + 3-Chloroallyl aldehyde  (cytosol)

277. 2-Hydroxy-5-methyl-cis,cis-muconic semialdehyde formylhydrolase, EC 3.7.1.9
   H2O + 2-Hydroxy-5-methyl-cis,cis-muconic semialdehyde -> Formate + H+ + 2-Oxohex-trans-4-enoate  (cytosol)

278. Formyl-L-methionyl peptide amidohydrolase, EC 3.5.1.88
   H2O + Formyl-L-methionyl peptide <-> Formate + H+ + Methionyl peptide  (cytosol)

279. beta-D-Galactopyranosyl-(13)-N-acetyl-D-hexosamine:phosphate, EC 2.4.1.211
   Phosphate + H+ + Lacto-N-biose <-> N-Acetyl-D-glucosamine + D-Galactose 1-phosphate  (cytosol)

280. D-galactose 1-phosphatase, EC 3.1.3.10
   H2O + D-Galactose 1-phosphate -> Phosphate + H+ + Galactose  (cytosol)

281. trans-hexaprenyltranstransferase, EC 2.5.1.30
   Isopentenyldiphosphate + all-trans-Hexaprenyl diphosphate -> PPi + all-trans-Heptaprenyl diphosphate  (cytosol)

282. rxn04866, EC 1.1.1.271
   NADPH + H+ + GDP-4-keto-6-L-deoxygalactose -> NADP + GDP-L-fucose  (cytosol)

283. L-iditol:NAD+ 2-oxidoreductase, EC 1.1.1.14
   NADH + H+ + L-Sorbose -> NAD + L-Iditol  (cytosol)

284. di-trans,poly-cis-decaprenyl-diphosphate:isopentenyl-diphosphate, EC 2.5.1.31
   Isopentenyldiphosphate + all trans Decaprenyl diphosphate -> PPi + Bactoprenyl diphosphate  (cytosol)

285. murein polymerizing transglycosylase 2 (three linked units)
   Undecaprenyl-diphospho-N-acetylmuramoyl--N-acetylglucosamine-L-ala-D-glu-meso-2-6-diaminopimeloyl-D-ala-D-ala + two linked disacharide pentapeptide murein units (uncrosslinked, middle of chain) <-> Bactoprenyl diphosphate + three linked disacharide pentapeptide murein units (uncrosslinked, middle of chain)  (cytosol)

286. murein crosslinking transpeptidase 1A:(A2pm->D-ala) (periplasm)
   three linked disacharide pentapeptide murein units (uncrosslinked, middle of chain) <-> 2 D-Alanine + three disacharide linked murein units (pentapeptide crosslinked tetrapeptide (A2pm->D-ala) tetrapeptide corsslinked tetrapeptide (A2pm->D-ala)) (middle of chain)  (cytosol)

287. murein D,D-carboxypeptidase (murein5px4p) (periplasm), EC 3.4.16.4
   H2O + two disacharide linked murein units, pentapeptide crosslinked tetrapeptide (A2pm->D-ala) (middle of chain) <-> D-Alanine + two disacharide linked murein units, tetrapeptide corsslinked tetrapeptide (A2pm->D-ala) (middle of chain)  (cytosol)

288. murein D,D-carboxypeptidase (murein5px4px4p) (periplasm), EC 3.4.16.4
   H2O + three disacharide linked murein units (pentapeptide crosslinked tetrapeptide (A2pm->D-ala) tetrapeptide corsslinked tetrapeptide (A2pm->D-ala)) (middle of chain) <-> D-Alanine + three disacharide linked murein units (tetrapeptide crosslinked tetrapeptide (A2pm->D-ala) & tetrapeptide corsslinked tetrapeptide (A2pm->D-ala)) (middle of chain)  (cytosol)

289. murein D,D-carboxypeptidase (murein5p5p) (periplasm), EC 3.4.16.4
   H2O + two linked disacharide pentapeptide murein units (uncrosslinked, middle of chain) <-> D-Alanine + two linked disacharide pentapeptide and tetrapeptide murein units (uncrosslinked, middle of chain)  (cytosol)

290. murein D,D-carboxypeptidase (murein5p4p) (periplasm), EC 3.4.16.4
   H2O + two linked disacharide pentapeptide and tetrapeptide murein units (uncrosslinked, middle of chain) <-> D-Alanine + two linked disacharide tetrapeptide murein units (uncrosslinked, middle of chain)  (cytosol)

291. murein D,D-carboxypeptidase (murein5p3p) (periplasm), EC 3.4.16.4
   H2O + two linked disacharide pentapeptide and tripeptide murein units (uncrosslinked, middle of chain) <-> D-Alanine + two linked disacharide tetrapeptide and tripeptide murein units (uncrosslinked, middle of chain)  (cytosol)

292. murein L,D-carboxypeptidase (murein4p4p) (periplasm), EC 3.4.17.13
   H2O + two linked disacharide tetrapeptide murein units (uncrosslinked, middle of chain) <-> D-Alanine + two linked disacharide tetrapeptide and tripeptide murein units (uncrosslinked, middle of chain)  (cytosol)

293. murein L,D-carboxypeptidase (murein4p3p) (periplasm), EC 3.4.17.13
   H2O + two linked disacharide tetrapeptide and tripeptide murein units (uncrosslinked, middle of chain) <-> D-Alanine + two linked disacharide tripeptide murein units (uncrosslinked, middle of chain)  (cytosol)

294. murein D,D-endopeptidase (murein5px4p) (periplasm)
   H2O + two disacharide linked murein units, pentapeptide crosslinked tetrapeptide (A2pm->D-ala) (middle of chain) <-> two linked disacharide pentapeptide and tetrapeptide murein units (uncrosslinked, middle of chain)  (cytosol)

295. 5'-ribonucleotide phosphohydrolase, EC 3.1.3.5
   H2O + 5'-Ribonucleotide -> Phosphate + H+ + Ribonucleoside  (cytosol)

296. D-glucitol:NADP+ oxidoreductase, EC 1.1.1.289
   NADPH + H+ + L-Sorbose -> NADP + Sorbitol  (cytosol)

297. S-prenyl-L-cysteine:oxygen oxidoreductase, EC 1.8.3.5
   H2O + O2 + Prenyl-L-cysteine -> H2O2 + L-Cysteine + Prenal  (cytosol)

298. Chloride:hydrogen-peroxide oxidoreductase, EC 1.11.1.10
   H2O2 + 2 Cl- + 2 RH <-> 2 H2O + 2 RCl  (cytosol)

299. chloride:hydrogen-peroxide oxidoreductase, EC 1.11.1.10
   H2O2 + Cl- + RH <-> 2 H2O + RCl  (cytosol)

300. Acyl-CoA hydrolase, EC 3.1.2.18, 3.1.2.19, 3.1.2.20
   H2O + Acyl-CoA -> CoA + Carboxylic acid + H+  (cytosol)

301. Aldehyde:NAD+ oxidoreductase, EC 1.2.1.3
   H2O + NAD + RCHO -> NADH + Carboxylic acid + 2 H+  (cytosol)

302. Acyl phosphate phosphohydrolase, EC 3.6.1.7
   H2O + Acyl phosphate -> Phosphate + Carboxylic acid + 2 H+  (cytosol)

303. Secondary_alcohol:NAD+ oxidoreductase, EC 1.1.1.1
   NADH + H+ + Ketone -> NAD + Secondary alcohol  (cytosol)

304. primary_alcohol:NADP+ oxidoreductase, EC 1.1.1.2, 1.1.1.71
   NADPH + H+ + RCHO -> NADP + 1-Alcohol  (cytosol)

305. 1-Haloalkane halidohydrolase, EC 3.8.1.5
   H2O + 1-Haloalkane <-> H+ + 1-Alcohol + Halide  (cytosol)

306. Orthophosphoric-monoester phosphohydrolase (alkaline optimum), EC 3.1.3.1, 3.1.3.2
   H2O + Phosphate monoester -> Phosphate + Alcohol + H+  (cytosol)

307. Dethiobiotin:sulfur sulfurtransferase, EC 2.8.1.6
   2 S-Adenosyl-L-methionine + S + Dethiobiotin -> 2 L-Methionine + BIOT + 2 5'-Deoxyadenosine  (cytosol)

308. L-Histidinal:NAD+ oxidoreductase, EC 1.1.1.23
   2 NADH + H+ + L-Histidine -> H2O + 2 NAD + L-Histidinal  (cytosol)

309. 2-Lysophosphatidylcholine acylhydrolase, EC 3.1.1.5
   2 H2O + Lecithin -> 2 Carboxylic acid + 2 H+ + Glycerophosphocholine  (cytosol)

310. (S)-2-Hydroxy-acid:oxygen 2-oxidoreductase, EC 1.1.3.15
   O2 + (S)-2-Hydroxyacid -> H2O2 + 2-Oxo acid  (cytosol)

311. rxn05778, EC 1.4.1.1, 1.4.1.2, 1.4.1.3, 1.4.1.4, 1.4.1.5, 1.4.1.7, 1.4.1.8, 1.4.1.9, 1.4.1.10, 1.4.1.12, 1.4.1.15, 1.4.1.19, 1.4.1.20
   NADH + NH3 + 2-Oxo acid -> H2O + NAD + alpha-Amino acid  (cytosol)

312. rxn05779, EC 1.4.1.1, 1.4.1.2, 1.4.1.3, 1.4.1.4, 1.4.1.5, 1.4.1.7, 1.4.1.8, 1.4.1.9, 1.4.1.10, 1.4.1.12, 1.4.1.15, 1.4.1.19, 1.4.1.20
   NADPH + NH3 + 2-Oxo acid -> H2O + NADP + alpha-Amino acid  (cytosol)

313. acyl-[acyl-carrier-protein]:NAD+ oxidoreductase, EC 1.3.1.9
   NADH + H+ + trans-2,3-Dehydroacyl-[acyl-carrier protein] -> NAD + Acyl-[acyl-carrier protein]  (cytosol)

314. NADH:ubiquinone oxidoreductase, EC 1.6.5.3
   NADH + H+ + Q -> NAD + QH2  (cytosol)

315. ATP:protein-L-histidine N(pi)-phosphotransferase, EC 2.7.13.1
   ADP + H+ + Protein N-pros-phosphohistidine -> ATP + Protein histidine  (cytosol)

316. ATP:N-acyl-D-mannosamine 6-phosphotransferase, EC 2.7.1.60
   ATP + N-Acyl-D-mannosamine -> ADP + N-Acyl-D-mannosamine 6-phosphate  (cytosol)

317. N-Acyl-D-glucosamine 6-phosphate 2-epimerase, EC 5.1.3.9
   N-Acyl-D-mannosamine 6-phosphate <-> N-Acyl-D-glucosamine 6-phosphate  (cytosol)

318. rxn06285, EC 2.1.1.72
   S-Adenosyl-L-methionine + DNA adenine -> S-Adenosyl-homocysteine + H+ + DNA 6-methylaminopurine  (cytosol)

319. tRNA-uridine uracilmutase, EC 5.4.99.12
   tRNA uridine -> tRNA pseudouridine  (cytosol)

320. alpha-L-fucoside fucohydrolase, EC 3.2.1.51
   H2O + alpha-L-Fucoside -> Alcohol + L-Fucose  (cytosol)

321. tRNA-guanine:queuine tRNA-ribosyltransferase, EC 2.4.2.29
   Base Q + tRNA guanine -> H+ + Guanine + tRNA queuine  (cytosol)

322. Monocarboxylic acid amide amidohydrolase, EC 3.5.1.4
   H2O + Monocarboxylic acid amide -> NH3 + Carboxylic acid  (cytosol)

323. S-(2-Hydroxyacyl)glutathione hydrolase, EC 3.1.2.6
   H2O + S-(2-Hydroxyacyl)glutathione -> GSH + 2-Hydroxy carboxylate  (cytosol)

324. Aminoacyl-tRNA aminoacylhydrolase, EC 3.1.1.29
   H2O + N-Substituted aminoacyl-tRNA -> H+ + tRNA + N-Substituted amino acid  (cytosol)

325. Digalactosyl-diacylglycerol galactohydrolase, EC 3.2.1.22
   H2O + DGDG -> Galactose + MGDG  (cytosol)